A KEGG organism pathway
Organism: Chlorocebus sabaeus (green monkey) (Eukaryotes > Animals > Mammals > Primates)
The steps and any description are KEGG's general ones. This genome's genes are matched to them by orthology.

[Interactions and regulation (reference wiring, genes placed by orthology)]
- APOC2 activates LPL.
- ABCA1 binds APOA1.
- APOA1 activates LCAT.
- APOH activates LPL.
- ANGPTL8 activates ANGPTL3/ANGPTL4.
- ANGPTL3/ANGPTL4 inhibits LPL.
- APOA1 binds ABCA1.
- APOB binds SORT1 and LDLR.
- PCSK9 inhibits LDLR by binding.
- LDLRAP1 binds LDLR.
- APOE binds LRP1/LRP2.
- LRPAP1 inhibits LRP1/LRP2.
- MYLIP ubiquitinates LDLR.
- STARD3 binds VAPA/VAPB.
- NPC1 binds OSBPL5.
- STARD3 binds VDAC1/VDAC2/VDAC3.
- VDAC1/VDAC2/VDAC3 binds TSPO2/TSPO.
- TSPO2/TSPO binds VDAC1/VDAC2/VDAC3.
- VDAC1/VDAC2/VDAC3 binds STAR.
- SORT1 binds APOB.

[Genes]
- LPL (103215415): lipoprotein lipase [K01059; EC 3.1.1.34]
- STAR (103215638): steroidogenic acute regulatory protein [K16931]
- VDAC3 (103215691): voltage dependent anion channel 3 [K15041]
- VDAC2 (103215964): voltage dependent anion channel 2 [K15040]
- LIPA (103216227): lipase A, lysosomal acid type [K01052; EC 3.1.1.13]
- ABCB11 (103217260): ATP binding cassette subfamily [K05664]
- LRP2 (103217265): LDL receptor related protein 2 [K06233]
- CYP27A1 (103217882): cytochrome P450 family 27 subfamily [K00488; EC 1.14.15.15]
- ABCA1 (103219077): ATP binding cassette subfamily [K05641]
- ABCG5 (103220380): ATP binding cassette subfamily G member 5 [K05683]
- ABCG8 (103220381): ATP binding cassette subfamily G member 8 [K05684]
- APOB (103220705): apolipoprotein B [K14462]
- NCEH1 (103221242): neutral cholesterol ester hydrolase 1 [K14349; EC 3.1.1.-]
- TSPO2 (103221533): translocator protein 2 [K05770]
- MYLIP (103222123): myosin regulatory light chain interacting protein [K10637; EC 2.3.2.27]
- LIPG (103222434): lipase G, endothelial type [K22284; EC 3.1.1.3]
- VAPA (103222768): VAMP associated protein A [K06096]
- NPC1 (103222848): NPC intracellular cholesterol transporter 1 [K12385]
- TSPO (103223437): translocator protein [K05770]
- APOA2 (103223686): apolipoprotein A2 [K08758]
- SORT1 (103224291): sortilin 1 [K12388]
- ANGPTL3 (103224701): angiopoietin like 3 [K22288]
- PCSK9 (103224756): proprotein convertase subtilisin/kexin type 9 [K13050; EC 3.4.21.-]
- LDLRAP1 (103225353): low density lipoprotein receptor adaptor protein 1 [K12474]
- CD36 (103226648): CD36 molecule [K06259]
- NPC2 (103229330): NPC intracellular cholesterol transporter 2 [K13443]
- SOAT1 (103230515): sterol O-acyltransferase 1 [K00637; EC 2.3.1.26]
- CETP (103233050): cholesteryl ester transfer protein [K16835]
- LCAT (103233251): lecithin-cholesterol acyltransferase [K00650; EC 2.3.1.43]
- ANGPTL4 (103233838): angiopoietin like 4 [K08767]
- ANGPTL8 (103233920): angiopoietin like 8 [K22289]
- LDLR (103234364): low density lipoprotein receptor [K12473]
- APOE (103234841): apolipoprotein E [K04524]
- APOC2 (103234843): apolipoprotein C2 [K22287]
- CYP7A1 (103236848): cholesterol 7-alpha-monooxygenase [K00489; EC 1.14.14.23]
- SOAT2 (103238380): sterol O-acyltransferase 2 [K00637; EC 2.3.1.26]
- LRP1 (103238555): LDL receptor related protein 1 [K04550]
- SCARB1 (103239351): scavenger receptor class B member 1 [K13885]
- LPA (103241039): lipoprotein(a) [K09644; EC 3.4.21.-]
- OSBPL5 (103242636): oxysterol binding protein like 5 [K20464]
- APOH (103243172): apolipoprotein H [K17305]
- STARD3 (103243537): StAR related lipid transfer domain containing 3 [K22291]
- VAPB (103243598): VAMP associated protein B and C [K10707]
- VDAC1 (103244541): voltage dependent anion channel 1 [K05862]
- PLTP (103245158): phospholipid transfer protein [K08761]
- LIPC (103245560): lipase C, hepatic type [K22283; EC 3.1.1.3]
- LRPAP1 (103246441): LDL receptor related protein associated protein 1 [K22290]
- APOA4 (103248545): apolipoprotein A4 [K08760]
- APOC3 (103248546): apolipoprotein C3 [K08759]
- APOA1 (103248547): apolipoprotein A1 [K08757]

[Compounds on the reference map, across all species]
Fatty acid; Cholesterol; Triacylglycerol; Phospholipid; Glycocholate; Cholesterol ester; Taurocholate; Taurochenodeoxycholate; Glycochenodeoxycholate; Cholest-5-ene-3beta,26-diol

The pathway described above: Cholesterol metabolism - Chlorocebus sabaeus (green monkey)
KEGG pathway csab04979
Class: Organismal Systems > Digestive system

Cholesterol is an essential component of mammalian cell membranes as well as a precursor of bile acids, vitamin D and steroid hormones. Cholesterol homeostasis in humans is regulated by well-balanced mechanisms of intestinal uptake, endogenous synthesis, transport in lipoprotein particles, and biliary excretion. Its abnormal metabolism can lead to increased risk for various endocrine disorders and cardiovascular diseases.

[Related pathways]
- Steroid biosynthesis; Primary bile acid biosynthesis; Terpenoid backbone biosynthesis; Fat digestion and absorption; Bile secretion
